5-phospho-alpha-D-ribose 1-diphosphate biosynthesis in Amycolatopsis antarctica

Class: Metabolic intermediate biosynthesis. Proteins placed by automatic annotation (unreviewed entries).

Sub-pathway: 5-phospho-alpha-D-ribose 1-diphosphate from D-ribose 5-phosphate (route I)
Step 1 of 1: ribose-phosphate diphosphokinase (EC 2.7.6.1). Genes: prs (CFN78_08290, A0A263D525)
  D-ribose 5-phosphate + ATP = 5-phospho-alpha-D-ribose 1-diphosphate + AMP + H(+) [RHEA:15609]
